Phenylacetate degradation in Parazoarcus communis SWub3 = DSM 12120

Class: Aromatic compound metabolism. Proteins placed by automatic annotation (unreviewed entries).

Member: phenylacetate--CoA ligase (EC 6.2.1.30). Genes: paaF (DNK49_13120, A0A323UUW6)
  2-phenylacetate + ATP + CoA = phenylacetyl-CoA + AMP + diphosphate [RHEA:20956]
